A KEGG organism pathway
Organism: Leopardus geoffroyi (Geoffroy's cat) (Eukaryotes > Animals > Mammals > Carnivora)
The steps and any description are KEGG's general ones. This genome's genes are matched to them by orthology.

Interactions and regulation (reference wiring, genes placed by orthology)
* AGT activates AGTR1.
* AGTR1 activates GNAQ/GNA11.
* GNAQ/GNA11 activates PLCB1 group (PLCB1, PLCB4, PLCB2, PLCB3).
* PLCB1 group activates D-myo-Inositol 1,4,5-trisphosphate and Diacylglycerol.
* PLCB1 group indirectly inhibits KCNK3/KCNK9.
* D-myo-Inositol 1,4,5-trisphosphate activates ITPR1/ITPR2/ITPR3.
* Diacylglycerol activates PRKCA group (PRKCA, PRKCB, PRKCG, PRKCE).
* PRKCA group acts indirectly on PRKD2/PRKD3/PRKD1 (phosphorylation).
* PRKD2/PRKD3/PRKD1 activates the complex of ATF1 + CREB1 group (CREB1, ATF2, ATF4, CREB3L4, CREB3, CREB3L1, CREB3L3, CREB3L2, CREB5, ATF6B) by phosphorylation.
* Calcium cation activates CALM3 group (CALM3, CALM2, CALML4, CALM1, CALML6, 123590535 [CALM], 123590817 [CALM]).
* CALM3 group activates CAMK1G group (CAMK1G, CAMK1D, CAMK1, CAMK2A, CAMK2G, CAMK2D, CAMK2B, CAMK4).
* CAMK1G group activates the complex of ATF1 + CREB1 group by phosphorylation.
* NR4A2 induces expression of STAR.
* NR4A1 induces expression of STAR.
* CREB1 group induces expression of STAR.
* POMC is linked to MC2R (relation type not given).
* NPPA activates NPR1.
* NPR1 activates 3',5'-Cyclic GMP.
* 3',5'-Cyclic GMP activates PDE2A.
* ADCY1 group (ADCY1, ADCY2, ADCY3, ADCY4, ADCY5, ADCY6, ADCY7, ADCY8, ADCY9) activates 3',5'-Cyclic AMP.
* 3',5'-Cyclic AMP activates PRKACB/PRKACA.
* PRKACB/PRKACA activates the complex of ATF1 + CREB1 group by phosphorylation.

Genes
* 123598559: 3beta-hydroxy-Delta5-steroid dehydrogenase / steroid Delta-isomerase [K00070; EC 1.1.1.145, 5.3.3.1]
* 123582721: cholesterol monooxygenase (side-chain-cleaving) [K00498; EC 1.14.15.6]
* 123608177: steroid 21-monooxygenase [K00513; EC 1.14.14.16]
* ATP1A3 (123578865): sodium/potassium-transporting ATPase subunit alpha [K01539; EC 7.2.2.13]
* ATP1A4 (123586162): sodium/potassium-transporting ATPase subunit alpha [K01539; EC 7.2.2.13]
* ATP1A2 (123586163): sodium/potassium-transporting ATPase subunit alpha [K01539; EC 7.2.2.13]
* ATP1A1 (123598524): sodium/potassium-transporting ATPase subunit alpha [K01539; EC 7.2.2.13]
* ATP1B1 (123585155): (RefSeq) sodium\/potassium-transporting ATPase subunit beta-1 [K01540]
* ATP1B4 (123595066): (RefSeq) protein ATP1B4 isoform X1 [K01540]
* ATP1B2 (123604342): (RefSeq) sodium\/potassium-transporting ATPase subunit beta-2 isoform X1 [K01540]
* ATP1B3 (123611474): (RefSeq) sodium\/potassium-transporting ATPase subunit beta-3 [K01540]
* CALM3 (123578148): calmodulin [K02183]
* CALM2 (123580752): calmodulin [K02183]
* CALML4 (123582821): calmodulin [K02183]
* CALM1 (123584214): calmodulin [K02183]
* 123590535: calmodulin [K02183]
* 123590817: calmodulin [K02183]
* CALML6 (123599782): calmodulin [K02183]
* PRKCA (123603949): classical protein kinase C alpha type [K02677; EC 2.7.11.13]
* AGTR1 (123611430): angiotensin II receptor type 1 [K04166]
* MC2R (123588172): melanocortin 2 receptor [K04200]
* PRKACB (123598133): protein kinase A [K04345; EC 2.7.11.11]
* PRKACA (123605395): protein kinase A [K04345; EC 2.7.11.11]
* ATF4 (123591500): cyclic AMP-dependent transcription factor ATF-4 [K04374]
* ATF2 (123599104): cyclic AMP-dependent transcription factor ATF-2 [K04450]
* NR4A1 (123590214): nuclear receptor subfamily 4 group A member 1 [K04465]
* CAMK2A (123576376): calcium/calmodulin-dependent protein kinase (CaM kinase) II [K04515; EC 2.7.11.17]
* CAMK2G (123577405): calcium/calmodulin-dependent protein kinase (CaM kinase) II [K04515; EC 2.7.11.17]
* CAMK2D (123593459): calcium/calmodulin-dependent protein kinase (CaM kinase) II [K04515; EC 2.7.11.17]
* CAMK2B (123606146): calcium/calmodulin-dependent protein kinase (CaM kinase) II [K04515; EC 2.7.11.17]
* GNAQ (123593351): guanine nucleotide-binding protein G(q) subunit alpha [K04634]
* GNA11 (123605082): guanine nucleotide-binding protein subunit alpha-11 [K04635]
* CACNA1C (123591276): voltage-dependent calcium channel L type alpha-1C [K04850]
* CACNA1D (123605748): voltage-dependent calcium channel L type alpha-1D [K04851]
* CACNA1F (123595280): voltage-dependent calcium channel L type alpha-1F [K04853]
* CACNA1G (123603458): voltage-dependent calcium channel T type alpha-1G [K04854]
* CACNA1H (123588713): voltage-dependent calcium channel T type alpha-1H [K04855]
* CACNA1I (123591506): voltage-dependent calcium channel T type alpha-1I [K04856]
* CACNA1S (123586917): voltage-dependent calcium channel L type alpha-1S [K04857]
* KCNK3 (123581393): potassium channel subfamily K member 3 [K04914]
* KCNK9 (123585409): potassium channel subfamily K member 9 [K04919]
* ITPR1 (123605915): inositol 1,4,5-triphosphate receptor type 1 [K04958]
* ITPR2 (123590145): inositol 1,4,5-triphosphate receptor type 2 [K04959]
* ITPR3 (123608252): inositol 1,4,5-triphosphate receptor type 3 [K04960]
* KCNJ5 (123600928): potassium inwardly-rectifying channel subfamily J member 5 [K04999]
* POMC (123581451): proopiomelanocortin [K05228]
* ATP2B4 (123586848): P-type Ca2+ transporter type 2B [K05850; EC 7.2.2.10]
* ATP2B1 (123591221): P-type Ca2+ transporter type 2B [K05850; EC 7.2.2.10]
* ATP2B3 (123595403): P-type Ca2+ transporter type 2B [K05850; EC 7.2.2.10]
* ATP2B2 (123605972): P-type Ca2+ transporter type 2B [K05850; EC 7.2.2.10]
* PLCB1 (123580491): phosphatidylinositol phospholipase C, beta [K05858; EC 3.1.4.11]
* PLCB4 (123580494): phosphatidylinositol phospholipase C, beta [K05858; EC 3.1.4.11]
* PLCB2 (123583174): phosphatidylinositol phospholipase C, beta [K05858; EC 3.1.4.11]
* PLCB3 (123601890): phosphatidylinositol phospholipase C, beta [K05858; EC 3.1.4.11]
* CAMK4 (123609574): calcium/calmodulin-dependent protein kinase IV [K05869; EC 2.7.11.17]
* CREB1 (123599378): cyclic AMP-responsive element-binding protein 1 [K05870]
* PRKD2 (123578141): protein kinase D [K06070; EC 2.7.11.13]
* PRKD3 (123581235): protein kinase D [K06070; EC 2.7.11.13]
* PRKD1 (123583496): protein kinase D [K06070; EC 2.7.11.13]
* LIPE (123578882): hormone-sensitive lipase [K07188; EC 3.1.1.79]
* ADCY1 (123606170): adenylate cyclase 1 [K08041; EC 4.6.1.1]
* ADCY2 (123578972): adenylate cyclase 2 [K08042; EC 4.6.1.1]
* ADCY3 (123581454): adenylate cyclase 3 [K08043; EC 4.6.1.1]
* ADCY4 (123583456): adenylate cyclase 4 [K08044; EC 4.6.1.1]
* ADCY5 (123610975): adenylate cyclase 5 [K08045; EC 4.6.1.1]
* ADCY6 (123590984): adenylate cyclase 6 [K08046; EC 4.6.1.1]
* ADCY7 (123579125): adenylate cyclase 7 [K08047; EC 4.6.1.1]
* ADCY8 (123585446): adenylate cyclase 8 [K08048; EC 4.6.1.1]
* ADCY9 (123589145): adenylate cyclase 9 [K08049; EC 4.6.1.1]
* NR4A2 (123598945): nuclear receptor subfamily 4 group A member 2 [K08558]
* CAMK1G (123584820): calcium/calmodulin-dependent protein kinase I [K08794; EC 2.7.11.17]
* CAMK1D (123590216): calcium/calmodulin-dependent protein kinase I [K08794; EC 2.7.11.17]
* CAMK1 (123605954): calcium/calmodulin-dependent protein kinase I [K08794; EC 2.7.11.17]
* CREB5 (123606620): cyclic AMP-responsive element-binding protein 5 [K09047]
* CREB3L4 (123586687): cyclic AMP-responsive element-binding protein 3 [K09048]
* CREB3 (123593561): cyclic AMP-responsive element-binding protein 3 [K09048]
* CREB3L1 (123602264): cyclic AMP-responsive element-binding protein 3 [K09048]
* CREB3L3 (123605120): cyclic AMP-responsive element-binding protein 3 [K09048]
* CREB3L2 (123606929): cyclic AMP-responsive element-binding protein 3 [K09048]
* ATF6B (123608179): cyclic AMP-dependent transcription factor ATF-6 beta [K09049]
* ATF1 (123591206): activating transcription factor 1 [K09053]
* AGT (123576492): angiotensinogen [K09821]
* NPR1 (123586664): atrial natriuretic peptide receptor 1 [K12323; EC 4.6.1.2]
* NPPA (123599930): natriuretic peptide A [K12334]
* LDLR (123605299): low-density lipoprotein receptor [K12473]
* DAGLB (123589222): sn1-specific diacylglycerol lipase [K13806; EC 3.1.1.116]
* DAGLA (123601796): sn1-specific diacylglycerol lipase [K13806; EC 3.1.1.116]
* SCARB1 (123587395): scavenger receptor class B, member 1 [K13885]
* ORAI1 (123587354): calcium release-activated calcium channel protein 1 [K16056]
* STAR (123588998): steroidogenic acute regulatory protein, mitochondrial [K16931]
* PRKCE (123580733): novel protein kinase C epsilon type [K18050; EC 2.7.11.13]
* PDE2A (123601206): cGMP-dependent 3',5'-cyclic phosphodiesterase [K18283; EC 3.1.4.17]
* PRKCB (123589468): classical protein kinase C beta type [K19662; EC 2.7.11.13]
* PRKCG (123578626): classical protein kinase C gamma type [K19663; EC 2.7.11.13]

This pathway is Aldosterone synthesis and secretion - Leopardus geoffroyi (Geoffroy's cat).
KEGG pathway lgf04925
Class: Organismal Systems > Endocrine system
